Organism: Punica granatum
Source: MapMan bin assignment (PLAZA 5.0)

Genes assigned to this bin (4):
PGR004G2234, PGR044G0597, PGR044G1620, PGR142G2374

MapMan bin: Solute transport > primary active transport > ABC superfamily > ABC2 family > subfamily ABCA transporter
Identifier: 24.1.3.2.1
Parent bin: Solute transport > primary active transport > ABC superfamily > ABC2 family
